Lipids in Thauera chlorobenzoica 3CB1
Subsystem of EMBL GEMs Thauera chlorobenzoica 3CB1, a genome-scale metabolic model of Thauera chlorobenzoica 3CB1. It holds 5 reactions and 2 genes.
The model file names no subsystems; reactions are grouped by the subsystem or pathway that their identifiers have in BiGG, VMH, KEGG or MetaCyc, so a group may be only a fragment of its pathway.

1. Acetyl CoA C acyltransferase  decanoyl CoA, EC 2.3.1.16
   Acetyl-CoA + Decanoyl CoA ⇌ 3-Oxododecanoyl-CoA + CoA  (cytosol)
   Genes: WP_075147175.1

2. Acetyl CoA C acyltransferase  dodecanoyl CoA
   Acetyl-CoA + Dodecanoyl CoA n C120CoA ⇌ 3-Oxotetradecanoyl-CoA + CoA  (cytosol)
   Genes: WP_075147175.1

3. Acyl CoA dehydrogenase  2 methylbutnoyl CoA, EC 1.3.99.2
   O2 + 2 2-Methylbutanoyl-CoA → 2 H2O + 2 Trans-2-Methylbut-2-enoyl-CoA  (cytosol)
   Genes: WP_075148188.1

4. Acyl CoA dehydrogenase  decanoyl CoA, EC 1.1.1, 1.3.99.3
   NAD+ + Decanoyl CoA ⇌ Trans-Dec-2-enoyl-CoA + H+ + NADH  (cytosol)
   Genes: WP_075148188.1

5. Acyl CoA dehydrogenase  dodecanoyl CoA
   NAD+ + Dodecanoyl CoA n C120CoA ⇌ H+ + NADH + Trans Dodec 2 enoyl CoA  (cytosol)
   Genes: WP_075148188.1

Genes: WP_075147175.1, WP_075148188.1